A KEGG organism pathway
Organism: Castor canadensis (American beaver) (Eukaryotes > Animals > Mammals > Rodents)
Projected from a reference pathway through KEGG orthologs, so not all of it need apply to this organism.

[Genes]
* Skp1 (109689481): S-phase kinase-associated protein 1 [K03094]
* Csnk2b (109694572): casein kinase II subunit beta [K03115]
* Max (109691135): protein max isoform X1 [K04453]
* Crebbp (109681682): CREB-binding protein isoform X1 [K04498; EC 2.3.1.48]
* Ep300 (109690951): histone acetyltransferase p300 [K04498; EC 2.3.1.48]
* Tfdp1 (109686939): transcription factor Dp-1 isoform X1 [K04683]
* Hdac2 (109682730): LOW QUALITY PROTEIN: histone deacetylase 2 [K06067; EC 3.5.1.98]
* Hdac1 (109692991): histone deacetylase 1 [K06067; EC 3.5.1.98]
* 109680402: ubiquitin-conjugating enzyme E2 D3 [K06689; EC 2.3.2.23]
* Ube2d3 (109682965): ubiquitin-conjugating enzyme E2 D3 isoform X1 [K06689; EC 2.3.2.23]
* Ube2d4 (109685917): ubiquitin-conjugating enzyme E2 D4 [K06689; EC 2.3.2.23]
* Ube2d2 (109689175): ubiquitin-conjugating enzyme E2 D2 [K06689; EC 2.3.2.23]
* Ube2d1 (109701421): ubiquitin-conjugating enzyme E2 D1 isoform X1 [K06689; EC 2.3.2.23]
* 109702874: ubiquitin-conjugating enzyme E2 D2-like [K06689; EC 2.3.2.23]
* Bap1 (109692466): ubiquitin carboxyl-terminal hydrolase BAP1 isoform X1 [K08588; EC 3.4.19.12]
* Yy2 (109694192): transcription factor YY2-like [K09201]
* Yy1 (109694359): LOW QUALITY PROTEIN: transcriptional repressor protein YY1 [K09201]
* E2f6 (109697152): transcription factor E2F6 [K09390]
* Foxk2 (109689323): forkhead box protein K [K09404]
* Foxk1 (109694864): forkhead box protein K [K09404]
* Ogt (109699231): UDP-N-acetylglucosamine--peptide N-acetylglucosaminyltransferase 110 kDa subunit isoform X1 [K09667; EC 2.4.1.255]
* 109684942: lysine-specific demethylase 2A-like [K10276; EC 1.14.11.27]
* Kdm2a (109684944): lysine-specific demethylase 2A [K10276; EC 1.14.11.27]
* Kdm2b (109686393): lysine-specific demethylase 2B isoform X1 [K10276; EC 1.14.11.27]
* Ring1 (109686669): E3 ubiquitin-protein ligase RING1 isoform X1 [K10695; EC 2.3.2.27]
* Rnf2 (109694886): E3 ubiquitin-protein ligase RING2 [K10695; EC 2.3.2.27]
* Rbbp4 (109692983): histone-binding protein RBBP4 [K10752]
* Ezh2 (109695508): histone-lysine N-methyltransferase EZH2 [K11430; EC 2.1.1.356]
* Cbx2 (109684655): chromobox protein homolog 2 [K11451]
* Cbx4 (109684663): E3 SUMO-protein ligase CBX4 [K11452; EC 2.3.2.-]
* Cbx6 (109692917): chromobox protein 6 [K11453]
* Cbx7 (109692957): chromobox protein 7 [K11454]
* Cbx8 (109684691): chromobox protein 8 [K11455]
* Phc1 (109697721): polyhomeotic-like protein 1 [K11456]
* 109686856: polyhomeotic-like protein 2 [K11457]
* Phc3 (109701214): polyhomeotic-like protein 3 [K11458]
* Bmi1 (109688873): polycomb group RING finger protein 4 [K11459]
* Pcgf2 (109698523): polycomb group RING finger protein 2 [K11460]
* 109689234: polycomb protein SCMH1 [K11461]
* Eed (109699777): polycomb protein EED [K11462]
* Suz12 (109693264): polycomb protein SUZ12 [K11463]
* Scml1 (109701118): sex comb on midleg-like protein 1 [K11464]
* Scml2 (109675512): sex comb on midleg-like protein 2 [K11465]
* Phf1 (109686694): PHD finger protein 1 [K11467]
* Yaf2 (109690442): YY1-associated factor 2 [K11468]
* Rybp (109689456): RING1 and YY1-binding protein [K11469]
* Pcgf6 (109697272): polycomb group RING finger protein 6 [K11470]
* Asxl1 (109701446): additional sex combs-like protein [K11471]
* Asxl2 (109702763): additional sex combs-like protein [K11471]
* Asxl3 (109702789): additional sex combs-like protein [K11471]
* Jarid2 (109690320): protein Jumonji [K11478]
* Aurkb (109693890): aurora kinase B isoform X1 [K11479; EC 2.7.11.1]
* Mtf2 (109691683): metal regulatory transcription factor 2 [K11485]
* Phf19 (109692158): PHD finger protein 19 [K11486]
* Pcgf1 (109692426): polycomb group RING finger protein 1 [K11487]
* Pcgf3 (109693861): polycomb group RING finger protein 3 [K11488]
* Pcgf5 (109699292): polycomb group RING finger protein 5 [K11489]
* Cbx3 (109698310): chromobox protein 3 [K11586]
* Rbbp7 (109694133): histone-binding protein RBBP7 [K11659]
* Dcaf7 (109703248): DDB1- and CUL4-associated factor 7 [K11805]
* Usp7 (109695879): ubiquitin carboxyl-terminal hydrolase 7 isoform X1 [K11838; EC 3.4.19.12]
* Usp16 (109686545): ubiquitin carboxyl-terminal hydrolase 16 [K11844; EC 3.4.19.12]
* Usp45 (109695060): ubiquitin carboxyl-terminal hydrolase 45 isoform X1 [K11844; EC 3.4.19.12]
* 109688503: testis-expressed sequence 10 protein-like [K14827]
* Wdr5b (109689244): COMPASS component SWD3 [K14963]
* Wdr5 (109695048): COMPASS component SWD3 [K14963]
* Hcfc1 (109701932): host cell factor 1 isoform X1 [K14966]
* Ezh1 (109687337): LOW QUALITY PROTEIN: histone-lysine N-methyltransferase EZH1 [K17451; EC 2.1.1.356]
* 109683102: zinc finger protein AEBP2 [K17452]
* Aebp2 (109686634): zinc finger protein AEBP2 [K17452]
* Auts2 (109683138): autism susceptibility gene 2 protein [K23214]
* Bcor (109699120): bcl-6 corepressor [K23215]
* Mbd5 (109697693): methyl-CpG-binding domain protein 5 [K23219]
* Mga (109693135): MAX gene-associated protein [K23399]
* Bcorl1 (109687396): BCL-6 corepressor-like protein 1 [K26199]
* Fbrs (109682947): fibrosin-1 [K26253]
* Fbrsl1 (109686270): fibrosin-1-like protein [K26254]
* Epop (109678044): elongin BC and Polycomb repressive complex 2-associated protein [K26259]
* Lcor (109699796): ligand-dependent corepressor [K26260]
* 109700924: ligand-dependent corepressor [K26260]
* Sfmbt1 (109693720): scm-like with four MBT domains protein [K26269]
* Sfmbt2 (109698514): scm-like with four MBT domains protein [K26269]
* Mbd6 (109686315): methyl-CpG-binding domain protein 6 [K26585]

The pathway described above: Polycomb repressive complex - Castor canadensis (American beaver)
KEGG pathway ccan03083
Class: Genetic Information Processing > Chromosome
